L-tryptophan biosynthesis in Planococcus versutus

Class: Amino-acid biosynthesis. Proteins placed by automatic annotation (unreviewed entries).

Sub-pathway: L-tryptophan from chorismate
Step 1 of 5: anthranilate synthase (EC 4.1.3.27). Genes: trpE (I858_006430, A0A1B1S0E1)
  chorismate + L-glutamine = anthranilate + pyruvate + L-glutamate + H(+) [RHEA:21732]
Step 2 of 5: anthranilate phosphoribosyltransferase (EC 2.4.2.18). Genes: trpD (I858_005515, A0A1B1RZW3)
  N-(5-phospho-beta-D-ribosyl)anthranilate + diphosphate = 5-phospho-alpha-D-ribose 1-diphosphate + anthranilate [RHEA:11768]
Step 4 of 5: indole-3-glycerol-phosphate synthase (EC 4.1.1.48). Genes: trpC (I858_005510, A0A1B1RZW8)
  1-(2-carboxyphenylamino)-1-deoxy-D-ribulose 5-phosphate + H(+) = (1S,2R)-1-C-(indol-3-yl)glycerol 3-phosphate + CO2 + H2O [RHEA:23476]
Step 5 of 5: tryptophan synthase (EC 4.2.1.20). Genes: trpA (I858_005500, A0A1B1RZT7), trpB (I858_005505, A0A1B1RZY4)
  (1S,2R)-1-C-(indol-3-yl)glycerol 3-phosphate + L-serine = D-glyceraldehyde 3-phosphate + L-tryptophan + H2O [RHEA:10532]
